Lipid IV(A) biosynthesis in Chitinophaga polysaccharea

Class: Glycolipid biosynthesis. Proteins placed by automatic annotation (unreviewed entries).

Sub-pathway: lipid IV(A) from (3R)-3-hydroxytetradecanoyl-[acyl-carrier-protein] and UDP-N-acetyl-alpha-D-glucosamine
Step 2 of 6: UDP-3-O-acyl-N-acetylglucosamine deacetylase (EC 3.5.1.108). Genes: lpxC (FHW36_10178, A0A561Q1C8)
  a UDP-3-O-[(3R)-3-hydroxyacyl]-N-acetyl-alpha-D-glucosamine + H2O = a UDP-3-O-[(3R)-3-hydroxyacyl]-alpha-D-glucosamine + acetate [RHEA:67816]
Step 6 of 6: tetraacyldisaccharide 4'-kinase (EC 2.7.1.130). Genes: lpxK (FHW36_102166, A0A561PWB6)
  a lipid A disaccharide + ATP = a lipid IVA + ADP + H(+) [RHEA:67840]
